MapMan bin: Redox homeostasis > thiol-based redox regulation > peroxiredoxin activities > type-2 peroxiredoxin (PrxII)
Species: Lotus japonicus
Database: MapMan bin assignment (PLAZA 5.0)
Identifier: 10.4.2.4
Parent bin: Redox homeostasis > thiol-based redox regulation > peroxiredoxin activities

Genes assigned to this bin (3):
- Lj1g0019128
- Lj2g0015698
- Lj6g0011312
